Organism: Gordonia spumicola. Proteins placed by automatic annotation (unreviewed entries).

Member: thymidylate synthase (EC 2.1.1.45). Genes: thyA (nbrc107696_29820, A0A7I9VAZ1)
  dUMP + (6R)-5,10-methylene-5,6,7,8-tetrahydrofolate = 7,8-dihydrofolate + dTMP [RHEA:12104]
Member: thymidylate synthase (FAD) (EC 2.1.1.148). Genes: thyX (nbrc107696_29990, A0A7I9VBR0)
  dUMP + (6R)-5,10-methylene-5,6,7,8-tetrahydrofolate + NADPH + H(+) = dTMP + (6S)-5,6,7,8-tetrahydrofolate + NADP(+) [RHEA:29043]

Pathway: dTTP biosynthesis (pyrimidine metabolism) in Gordonia spumicola.
